Secondary metabolism > terpenoids > carotenoid biosynthesis > carotenes > zeta-carotene isomerase (Z-ISO)
Ceratophyllum demersum, MapMan bin assignment (PLAZA 5.0)

Identifier: 9.1.6.1.3
Parent bin: Secondary metabolism > terpenoids > carotenoid biosynthesis > carotenes

Genes assigned to this bin (1):
- CDE09G0731
